TSPY8: predicted functional interactions
Reactome functional interaction network. Organism: Homo sapiens.

- TSPY8 has a predicted functional interaction (classifier score) with TSPY2 (0.92), TSPY3 (0.89).